A KEGG organism pathway
Organism: Diabrotica virgifera virgifera (western corn rootworm) (Eukaryotes > Animals > Insects > Coleoptera)
The steps and any description are KEGG's general ones. This genome's genes are matched to them by orthology.

Reaction sequence 1
1. alpha-D-Glucose => alpha-D-Glucose 6-phosphate. ATP + alpha-D-Glucose <=> ADP + alpha-D-Glucose 6-phosphate (R01786, EC 2.7.1.1). Catalysed by hexokinase: 114343821.
2. alpha-D-Glucose 6-phosphate <=> D-Fructose 6-phosphate (R13199, EC 5.3.1.9). Catalysed by glucose-6-phosphate isomerase: 126884044.
3. D-Fructose 6-phosphate => D-Fructose 1,6-bisphosphate. ATP + D-Fructose 6-phosphate <=> ADP + D-Fructose 1,6-bisphosphate (R00756, EC 2.7.1.11). Catalysed by 6-phosphofructokinase 1: 114330264.
4. D-Fructose 1,6-bisphosphate <=> Glycerone phosphate + D-Glyceraldehyde 3-phosphate (R01068, EC 4.1.2.13). Catalysed by fructose-bisphosphate aldolase, class I: 126886690, 126888345.
5. Glycerone phosphate <=> D-Glyceraldehyde 3-phosphate. D-Glyceraldehyde 3-phosphate <=> Glycerone phosphate (R01015, EC 5.3.1.1). Catalysed by triosephosphate isomerase (TIM): 114325296, Tpi (114327799).
6. D-Glyceraldehyde 3-phosphate <=> 3-Phospho-D-glyceroyl phosphate. D-Glyceraldehyde 3-phosphate + Orthophosphate + NAD+ <=> 3-Phospho-D-glyceroyl phosphate + NADH + H+ (R01061, EC 1.2.1.12). Catalysed by glyceraldehyde 3-phosphate dehydrogenase (phosphorylating): 114329058, 114336354.
7. 3-Phospho-D-glyceroyl phosphate <=> 3-Phospho-D-glycerate. ATP + 3-Phospho-D-glycerate <=> ADP + 3-Phospho-D-glyceroyl phosphate (R01512, EC 2.7.2.3). Catalysed by phosphoglycerate kinase: 114325244, 114339105.
8. 3-Phospho-D-glycerate <=> 2-Phospho-D-glycerate. 2-Phospho-D-glycerate <=> 3-Phospho-D-glycerate (R01518, EC 5.4.2.11). Catalysed by 2,3-bisphosphoglycerate-dependent phosphoglycerate mutase: 114341930, 126886827.
9. 2-Phospho-D-glycerate <=> Phosphoenolpyruvate. 2-Phospho-D-glycerate <=> Phosphoenolpyruvate + H2O (R00658, EC 4.2.1.11). Catalysed by enolase 1/2/3: 114325466, 114336351, 126885648.
10. Phosphoenolpyruvate => Pyruvate. ATP + Pyruvate <=> ADP + Phosphoenolpyruvate (R00200, EC 2.7.1.40). Catalysed by pyruvate kinase: 126885211, 126887909.

Reaction sequence 2
1. Oxaloacetate => Phosphoenolpyruvate. GTP + Oxaloacetate <=> GDP + Phosphoenolpyruvate + CO2 (R00431, EC 4.1.1.32). Catalysed by phosphoenolpyruvate carboxykinase (GTP): 126883324. Alternatively: ITP + Oxaloacetate <=> IDP + Phosphoenolpyruvate + CO2 (R00726, EC 4.1.1.32). Catalysed by phosphoenolpyruvate carboxykinase (GTP): 126883324.
2. Phosphoenolpyruvate <=> 2-Phospho-D-glycerate. Reaction R00658 (114325466, 114336351, 126885648), as in step 9 of reaction sequence 1.
3. 2-Phospho-D-glycerate <=> 3-Phospho-D-glycerate. Reaction R01518 (114341930, 126886827), as in step 8 of reaction sequence 1.
4. 3-Phospho-D-glycerate <=> 3-Phospho-D-glyceroyl phosphate. Reaction R01512 (114325244, 114339105), as in step 7 of reaction sequence 1.
5. 3-Phospho-D-glyceroyl phosphate <=> D-Glyceraldehyde 3-phosphate. Reaction R01061 (114329058, 114336354), as in step 6 of reaction sequence 1.
6. D-Glyceraldehyde 3-phosphate <=> Glycerone phosphate. Reaction R01015 (114325296, Tpi), as in step 5 of reaction sequence 1.
7. Glycerone phosphate + D-Glyceraldehyde 3-phosphate <=> D-Fructose 1,6-bisphosphate. Reaction R01068 (126886690, 126888345), as in step 4 of reaction sequence 1.
8. D-Fructose 1,6-bisphosphate => D-Fructose 6-phosphate. D-Fructose 1,6-bisphosphate + H2O <=> D-Fructose 6-phosphate + Orthophosphate (R00762, EC 3.1.3.11). Catalysed by fructose-1,6-bisphosphatase I: 126886254.

Reaction sequence 3
1. Pyruvate + Thiamin diphosphate => 2-(alpha-Hydroxyethyl)thiamine diphosphate. Pyruvate + Thiamin diphosphate <=> 2-(alpha-Hydroxyethyl)thiamine diphosphate + CO2 (R00014, EC 1.2.4.1). Catalysed by pyruvate dehydrogenase E1 component subunit alpha: 114332656, 114341815; pyruvate dehydrogenase E1 component subunit beta: Pdhb (114341382).
2. 2-(alpha-Hydroxyethyl)thiamine diphosphate + Enzyme N6-(lipoyl)lysine <=> [Dihydrolipoyllysine-residue acetyltransferase] S-acetyldihydrolipoyllysine + Thiamin diphosphate (R03270, EC 1.2.4.1). Catalysed by pyruvate dehydrogenase E1 component subunit alpha: 114332656, 114341815; pyruvate dehydrogenase E1 component subunit beta: Pdhb.
3. [Dihydrolipoyllysine-residue acetyltransferase] S-acetyldihydrolipoyllysine <=> Acetyl-CoA + Enzyme N6-(dihydrolipoyl)lysine. Acetyl-CoA + Enzyme N6-(dihydrolipoyl)lysine <=> CoA + [Dihydrolipoyllysine-residue acetyltransferase] S-acetyldihydrolipoyllysine (R02569, EC 2.3.1.12). Catalysed by pyruvate dehydrogenase E2 component (dihydrolipoyllysine-residue acetyltransferase): muc (126886826).
* Alternative to steps 1-3: Pyruvate => Acetyl-CoA. Pyruvate + CoA + NAD+ <=> Acetyl-CoA + CO2 + NADH + H+ (R00209, EC 1.2.1.104). Catalysed by pyruvate dehydrogenase E1 component subunit alpha: 114332656, 114341815; pyruvate dehydrogenase E1 component subunit beta: Pdhb; dihydrolipoyl dehydrogenase: 114341929; pyruvate dehydrogenase E2 component (dihydrolipoyllysine-residue acetyltransferase): muc.
4. Enzyme N6-(dihydrolipoyl)lysine <=> Enzyme N6-(lipoyl)lysine. Enzyme N6-(dihydrolipoyl)lysine + NAD+ <=> Enzyme N6-(lipoyl)lysine + NADH + H+ (R07618, EC 1.8.1.4). Catalysed by dihydrolipoyl dehydrogenase: 114341929.

Further reactions
* alpha-D-Glucose <=> beta-D-Glucose (R01602, EC 5.1.3.3). Catalysed by aldose 1-epimerase: 126882391, 126882392, 126882393.
* beta-D-Glucose => beta-D-Glucose 6-phosphate. ATP + beta-D-Glucose <=> ADP + beta-D-Glucose 6-phosphate (R01600, EC 2.7.1.1). Catalysed by hexokinase: 114343821.
* alpha-D-Glucose 6-phosphate <=> beta-D-Glucose 6-phosphate (R02739, EC 5.1.3.15, 5.3.1.9). Catalysed by glucose-6-phosphate 1-epimerase: 114335710, 126878473; glucose-6-phosphate isomerase: 126884044.
* alpha-D-Glucose 6-phosphate <=> beta-D-Fructose 6-phosphate (R02740, EC 5.3.1.9). Catalysed by glucose-6-phosphate isomerase: 126884044.
* 2,3-Bisphospho-D-glycerate => 2-Phospho-D-glycerate. 2,3-Bisphospho-D-glycerate + H2O <=> 2-Phospho-D-glycerate + Orthophosphate (R09532, EC 3.1.3.80). Catalysed by multiple inositol-polyphosphate phosphatase / 2,3-bisphosphoglycerate 3-phosphatase: 114330907, 114333482.
* Acetate => Acetyl-CoA. ATP + Acetate + CoA <=> AMP + Diphosphate + Acetyl-CoA (R00235, EC 6.2.1.1). Catalysed by acetyl-CoA synthetase: AcCoAS (114337893).
* Acetaldehyde <=> Acetate. Acetaldehyde + NAD+ + H2O <=> Acetate + NADH + H+ (R00710, EC 1.2.1.3). Catalysed by aldehyde dehydrogenase (NAD+): 114327925, 126888229; aldehyde dehydrogenase family 7 member A1: Aldh7A1 (114326553).
* Acetaldehyde <=> Acetate. Acetaldehyde + NADP+ + H2O <=> Acetate + NADPH + H+ (R00711, EC 1.2.1.5). Catalysed by aldehyde dehydrogenase (NAD(P)+): 114329600, 114329601.
* (S)-Lactate <=> Pyruvate. (S)-Lactate + NAD+ <=> Pyruvate + NADH + H+ (R00703, EC 1.1.1.27). Catalysed by L-lactate dehydrogenase: 114329819.
* Ethanol <=> Acetaldehyde. Ethanol + NADP+ <=> Acetaldehyde + NADPH + H+ (R00746, EC 1.1.1.2). Catalysed by alcohol dehydrogenase (NADP+): 114325589, 114327052, 114327053, 114331653, 114337843, 114340575, 114343233, 126881434, 126882655, 126883869, 126883871, 126883874, 126884056, 126886985, 126886986, 126886988, 126892454.
* Ethanol <=> Acetaldehyde. Ethanol + NAD+ <=> Acetaldehyde + NADH + H+ (R00754, EC 1.1.1.1). Catalysed by S-(hydroxymethyl)glutathione dehydrogenase / alcohol dehydrogenase: Fdh (114328939).
* D-Glucose 1-phosphate <=> alpha-D-Glucose 6-phosphate (R00959, EC 5.4.2.2). Catalysed by phosphoglucomutase: Pgm1 (126888840); phosphoglucomutase / phosphopentomutase: 126883097.

Name of this pathway: Glycolysis / Gluconeogenesis - Diabrotica virgifera virgifera (western corn rootworm)
KEGG pathway dvv00010
Class: Metabolism > Carbohydrate metabolism

Modules complete in this genome
* Glycolysis, core module involving three-carbon compounds (M00002)
* Gluconeogenesis, oxaloacetate => fructose-6P (M00003)
* Glycolysis (Embden-Meyerhof pathway), glucose => pyruvate (M00001)
* Pyruvate oxidation, pyruvate => acetyl-CoA (M00307)
